Organism: Burkholderia mayonis. Proteins placed by automatic annotation (unreviewed entries).

Member: phosphoenolpyruvate carboxykinase (GTP) (EC 4.1.1.32). Genes: pckG (WS70_11105, A0A1B4FF44)
  oxaloacetate + GTP = phosphoenolpyruvate + GDP + CO2 [RHEA:10388]
Member: pyruvate, water dikinase (EC 2.7.9.2). Genes: WS70_06965 (A0A1B4FD45)
  pyruvate + ATP + H2O = phosphoenolpyruvate + AMP + phosphate + 2 H(+) [RHEA:11364]
Member: glucose-6-phosphate isomerase (EC 5.3.1.9). Genes: pgi (WS70_07410, A0A1B4FD93)
  alpha-D-glucose 6-phosphate = beta-D-fructose 6-phosphate [RHEA:11816]
Member: triose-phosphate isomerase (EC 5.3.1.1). Genes: tpiA (WS70_11735, A0A1B4FIU2)
  D-glyceraldehyde 3-phosphate = dihydroxyacetone phosphate [RHEA:18585]

Pathway: gluconeogenesis (carbohydrate biosynthesis) in Burkholderia mayonis.
